Protein glycosylation in Sphingomonas lenta

Class: Protein modification. Proteins placed by automatic annotation (unreviewed entries).

Other members. Genes: CKY28_01290 (A0A2A2SJG5)
